L-valine biosynthesis in Pedococcus badiiscoriae

Class: Amino-acid biosynthesis. Proteins placed by automatic annotation (unreviewed entries).

Sub-pathway: L-valine from pyruvate
Step 1 of 4: acetolactate synthase (EC 2.2.1.6). Genes: BJ986_000490 (A0A852WAC5), BJ986_000489 (A0A852WL50)
  2 pyruvate + H(+) = (2S)-2-acetolactate + CO2 [RHEA:25249]
Step 2 of 4: ketol-acid reductoisomerase (NADP(+)) (EC 1.1.1.86); ketol-acid reductoisomerase [NAD(P)(+)] (EC 1.1.1.383). Genes: ilvC (BJ986_000488, A0A852WEZ0)
  (2R)-2,3-dihydroxy-3-methylbutanoate + NADP(+) = (2S)-2-acetolactate + NADPH + H(+) [RHEA:22068]
  (2R,3R)-2,3-dihydroxy-3-methylpentanoate + NADP(+) = (S)-2-ethyl-2-hydroxy-3-oxobutanoate + NADPH + H(+) [RHEA:13493]
Step 3 of 4: dihydroxy-acid dehydratase (EC 4.2.1.9). Genes: ilvD (BJ986_000491, A0A852WH75)
  (2R,3R)-2,3-dihydroxy-3-methylpentanoate = (S)-3-methyl-2-oxopentanoate + H2O [RHEA:27694]
  (2R)-2,3-dihydroxy-3-methylbutanoate = 3-methyl-2-oxobutanoate + H2O [RHEA:24809]
Step 4 of 4: branched-chain-amino-acid transaminase (EC 2.6.1.42). Genes: BJ986_000483 (A0A852WKI1)
  L-valine + 2-oxoglutarate = 3-methyl-2-oxobutanoate + L-glutamate [RHEA:24813]
  L-leucine + 2-oxoglutarate = 4-methyl-2-oxopentanoate + L-glutamate [RHEA:18321]
  L-isoleucine + 2-oxoglutarate = (S)-3-methyl-2-oxopentanoate + L-glutamate [RHEA:24801]
